FoxO signaling pathway - Pimephales promelas (fathead minnow)
KEGG pathway pprm04068
Organism: Pimephales promelas (fathead minnow) (Eukaryotes > Animals > Fishes > Cypriniformes)
Derived from the reference map by orthology, which does not show that the pathway is active here.
Class: Environmental Information Processing > Signal transduction

## Interactions and regulation (reference wiring, genes placed by orthology)
tgfb1a group (tgfb1a, tgfb1b, tgfb5, tgfb2, tgfb3) activates tgfbr1b group (tgfbr1b, tgfbr1a, tgfbr2l, tgfbr2b).
tgfbr1b group activates smad3b/smad3a/120460054 [SMAD3].
ADP activates stk11.
stk11 activates prkaa1 group (prkaa1, prkaa2, prkab1b, prkab1a, prkab2, prkag3a, prkag1, prkag2b, prkag3b, prkag2a) and foxo1a group (foxo1a, foxo1b, foxo3a, foxo3b, foxo4, foxo6a) by phosphorylation.
prkaa1 group activates foxo1a group by phosphorylation.
AMP activates stk11.
smad4a group (smad4a, smad10b, smad10a, smad4b) activates smad3b/smad3a/120460054 [SMAD3].
mapk8b group (mapk8b, mapk8a, mapk10, mapk9) activates foxo1a group by phosphorylation.
nlk2/nlk1 inhibits foxo1a group by phosphorylation.
igf1 activates igf1rb/igf1ra.
igf1rb/igf1ra activates irs1 group (irs1, irs4a, irs4b, irs2b, irs2a).
irs1 group activates pik3cd group (pik3cd, pik3cb, pik3ca, pik3r3b, pik3r3a, pik3r1, pik3r2, zgc:158659).
pik3cd group activates Phosphatidylinositol-3,4,5-trisphosphate.
Phosphatidylinositol-3,4,5-trisphosphate activates pdpk1b/pdpk1a.
pdpk1b/pdpk1a activates chuk/ikbkb, akt1 group (akt1, akt2, akt3a, akt3b, 120476176 [AKT]) and sgk1 group (sgk1, sgk2b, sgk3, si:ch211-195b13.1) by phosphorylation.
sgk1 group inhibits foxo1a group by phosphorylation.
akt1 group activates chuk/ikbkb by phosphorylation.
akt1 group inhibits foxo1a group by phosphorylation.
chuk/ikbkb inhibits foxo1a group by phosphorylation.
chuk/ikbkb inhibits ptena/ptenb.
ptena/ptenb inhibits Phosphatidylinositol-3,4,5-trisphosphate by dephosphorylation.
insb/ins activates insra/insrb/120486241 [INSR].
insra/insrb/120486241 [INSR] activates irs1 group.
setd7 inhibits foxo1a group by methylation.
L-Glutamate activates grm1b/grm1a.
grm1b/grm1a binds homer1 group (homer1, homer3b, homer1b, homer2, 120474949 [HOMER]) and 120463265 [AGAP2].
homer1 group indirectly activates pik3cd group.
120463265 [AGAP2] indirectly activates pik3cd group.
il6/120483438 [IL6] indirectly activates stat3.
stat3 activates foxo1a group.
il10 indirectly activates stat3.
csnk1e activates foxo1a group by phosphorylation.
mapk12a group (mapk12a, mapk14a, mapk14b, mapk13, mapk12b, mapk11) activates foxo1a group by phosphorylation.
cdk2 inhibits foxo1a group by phosphorylation.
prmt1/120489850 [PRMT1] activates foxo1a group by methylation.
usp7 inhibits foxo1a group.
foxo1a group induces expression of ccnb1 group (ccnb1, ccnb2, ccnb3, 120472201 [CCNB1]), ccnd1 group (ccnd1, ccnd2a, ccnd2b, ccndx), ccng2, cdkn2, cdkn2d, cdkn1a/120491905 [CDKN1A], cdkn1bb/cdkn1ba, rbl2, plk1 group (plk1, plk2b, plk2a, plk3, plk4), gadd45ba group (gadd45ba, gadd45bb, gadd45aa, gadd45ga, gadd45gb.1, gadd45ab, 120490601 [GADD45], 120493188 [GADD45]), faslg, bcl2l11, tnfsf10l4/tnfsf10, bcl6ab/bcl6aa, bnip3/bnip4/zgc:73226, atg12, gabarapl2 group (gabarapl2, gabarapa, gabarapb, zgc:92606), cat, sod2, atm, pck1/pck2, g6pc3 group (g6pc3, g6pc1a.2, g6pc1a.1, 120469029 [G6PC]), il7r, klf2b/klf2a, s1pr1/s1pr4, rag1/rag2, fbxo25 and 120479584 [DEPP1]/si:ch73-6k14.2.
egf activates egfra/120488261 [EGFR].
egfra/120488261 [EGFR] activates grb2b/grb2a.
grb2b/grb2a activates sos2/sos1.
sos2/sos1 activates hrasb group (hrasb, hrasa, kras, nras, 120489627 [KRAS]).
hrasb group activates braf group (braf, raf1b, raf1a, araf).
braf group activates map2k1/map2k2b/map2k2a by phosphorylation.
map2k1/map2k2b/map2k2a activates mapk1/mapk3 by phosphorylation.
mapk1/mapk3 inhibits foxo1a group by phosphorylation.

## Genes
pik3cd (120463328): phosphatidylinositol 4,5-bisphosphate 3-kinase catalytic subunit delta isoform [K00922; EC 2.7.1.153]
zgc:158659 (120463436): phosphatidylinositol 4,5-bisphosphate 3-kinase catalytic subunit alpha isoform isoform X1 [K00922; EC 2.7.1.153]
pik3cb (120464703): phosphatidylinositol 4,5-bisphosphate 3-kinase catalytic subunit beta isoform-like isoform X1 [K00922; EC 2.7.1.153]
pik3ca (120480566): phosphatidylinositol 4,5-bisphosphate 3-kinase catalytic subunit alpha isoform [K00922; EC 2.7.1.153]
g6pc3 (120468999): glucose-6-phosphatase [K01084; EC 3.1.3.9]
120469029: glucose-6-phosphatase [K01084; EC 3.1.3.9]
g6pc1a.2 (120474484): glucose-6-phosphatase [K01084; EC 3.1.3.9]
g6pc1a.1 (120474485): glucose-6-phosphatase a, catalytic subunit, tandem duplicate 1 [K01084; EC 3.1.3.9]
ptena (120467450): phosphatase and tensin homolog A isoform X1 [K01110; EC 3.1.3.16, 3.1.3.48, 3.1.3.67]
ptenb (120490695): phosphatidylinositol 3,4,5-trisphosphate 3-phosphatase and dual-specificity protein phosphatase PTEN isoform X1 [K01110; EC 3.1.3.16, 3.1.3.48, 3.1.3.67]
pck1 (120464821): phosphoenolpyruvate carboxykinase, cytosolic [GTP] [K01596; EC 4.1.1.32]
pck2 (120475893): phosphoenolpyruvate carboxykinase [GTP], mitochondrial [K01596; EC 4.1.1.32]
cdk2 (120473483): cyclin-dependent kinase 2 [K02206; EC 2.7.11.22]
pik3r3b (120460087): LOW QUALITY PROTEIN: phosphoinositide-3-kinase, regulatory subunit 3b (gamma) [K02649]
pik3r3a (120468781): phosphoinositide-3-kinase, regulatory subunit 3a (gamma) [K02649]
pik3r3a (120468782): phosphatidylinositol 3-kinase regulatory subunit gamma-like [K02649]
pik3r1 (120472399): phosphatidylinositol 3-kinase regulatory subunit alpha isoform X1 [K02649]
pik3r2 (120482851): phosphatidylinositol 3-kinase regulatory subunit beta [K02649]
hrasb (120464885): HRas proto-oncogene, GTPase b [K02833]
hrasa (120473360): HRas proto-oncogene, GTPase a [K02833]
sos2 (120467750): son of sevenless homolog 2 [K03099]
sos1 (120492108): son of sevenless homolog 1 isoform X1 [K03099]
cat (120477821): catalase-like [K03781; EC 1.11.1.6]
skp2 (120494628): S-phase kinase-associated protein 2 isoform X1 [K03875]
s1pr1 (120486778): sphingosine 1-phosphate receptor 1 [K04288]
s1pr4 (120486378): sphingosine 1-phosphate receptor 4 [K04293]
egf (120474329): epidermal growth factor [K04357]
egfra (120463339): epidermal growth factor receptor-like isoform X1 [K04361; EC 2.7.10.1]
120488261: epidermal growth factor receptor-like [K04361; EC 2.7.10.1]
grb2b (120462249): growth factor receptor-bound protein 2b [K04364]
grb2a (120493186): growth factor receptor-bound protein 2a isoform X1 [K04364]
braf (120476837): serine/threonine-protein kinase B-raf isoform X1 [K04365; EC 2.7.11.1]
raf1b (120460946): RAF proto-oncogene serine/threonine-protein kinase isoform X1 [K04366; EC 2.7.11.1]
raf1a (120479037): raf-1 proto-oncogene, serine/threonine kinase a isoform X1 [K04366; EC 2.7.11.1]
map2k1 (120487665): dual specificity mitogen-activated protein kinase kinase 1 [K04368; EC 2.7.12.2]
map2k2b (120471345): dual specificity mitogen-activated protein kinase kinase 2b [K04369; EC 2.7.12.2]
map2k2a (120495436): dual specificity mitogen-activated protein kinase kinase 2a [K04369; EC 2.7.12.2]
mapk1 (120469811): mitogen-activated protein kinase 1 [K04371; EC 2.7.11.24]
mapk3 (120488967): mitogen-activated protein kinase 3 [K04371; EC 2.7.11.24]
tgfbr2l (120461610): TGF-beta receptor type-2 [K04388; EC 2.7.11.30]
tgfbr2b (120462277): TGF-beta receptor type-2 [K04388; EC 2.7.11.30]
faslg (120493499): tumor necrosis factor ligand superfamily member 6 [K04389]
gadd45ba (120476393): growth arrest and DNA-damage-inducible, beta a [K04402]
gadd45bb (120480833): growth arrest and DNA-damage-inducible, beta b [K04402]
gadd45aa (120483152): growth arrest and DNA-damage-inducible, alpha, a [K04402]
gadd45ga (120484995): growth arrest and DNA-damage-inducible, gamma a [K04402]
gadd45gb.1 (120490599): growth arrest and DNA damage-inducible protein GADD45 gamma-like [K04402]
120490601: growth arrest and DNA damage-inducible protein GADD45 gamma [K04402]
gadd45ab (120493105): growth arrest and DNA damage-inducible protein GADD45 alpha-like [K04402]
120493188: growth arrest and DNA damage-inducible protein GADD45 alpha-like isoform X1 [K04402]
mapk8b (120466717): mitogen-activated protein kinase 8 isoform X1 [K04440; EC 2.7.11.24]
mapk8a (120479574): mitogen-activated protein kinase 8 isoform X1 [K04440; EC 2.7.11.24]
mapk10 (120479828): mitogen-activated protein kinase 10 isoform X1 [K04440; EC 2.7.11.24]
mapk9 (120494671): mitogen-activated protein kinase 9 isoform X1 [K04440; EC 2.7.11.24]
mapk12a (120462104): mitogen-activated protein kinase 12 [K04441; EC 2.7.11.24]
mapk14a (120469059): mitogen-activated protein kinase 14A isoform X1 [K04441; EC 2.7.11.24]
mapk14b (120473428): mitogen-activated protein kinase 14B isoform X1 [K04441; EC 2.7.11.24]
mapk13 (120474753): mitogen-activated protein kinase 13 isoform X1 [K04441; EC 2.7.11.24]
mapk12b (120476626): mitogen-activated protein kinase 12b [K04441; EC 2.7.11.24]
mapk11 (120476628): mitogen-activated protein kinase 11 [K04441; EC 2.7.11.24]
akt1 (120473207): RAC-alpha serine/threonine-protein kinase [K04456; EC 2.7.11.1]
akt2 (120473888): RAC-beta serine/threonine-protein kinase [K04456; EC 2.7.11.1]
120476176: RAC serine/threonine-protein kinase [K04456; EC 2.7.11.1]
akt3a (120479738): RAC-gamma serine/threonine-protein kinase [K04456; EC 2.7.11.1]
akt3b (120489082): RAC-gamma serine/threonine-protein kinase [K04456; EC 2.7.11.1]
chuk (120479686): inhibitor of nuclear factor kappa-B kinase subunit alpha [K04467; EC 2.7.11.10]
nlk2 (120473200): serine/threonine-protein kinase NLK [K04468; EC 2.7.11.24]
nlk1 (120489136): nemo-like kinase, type 1 [K04468; EC 2.7.11.24]
ep300b (120462301): histone acetyltransferase p300 isoform X1 [K04498; EC 2.3.1.48]
ep300a (120464026): histone acetyltransferase p300 isoform X1 [K04498; EC 2.3.1.48]
crebbpb (120489504): CREB-binding protein-like [K04498; EC 2.3.1.48]
crebbpa (120495222): CREB-binding protein isoform X1 [K04498; EC 2.3.1.48]
smad4a (120478430): mothers against decapentaplegic homolog 4a isoform X1 [K04501]
smad10b (120484418): mothers against decapentaplegic homolog 4 [K04501]
smad10a (120485002): mothers against decapentaplegic homolog 4 [K04501]
smad4b (120489318): mothers against decapentaplegic homolog 4 [K04501]
ccnd1 (120492676): G1/S-specific cyclin-D1 [K04503]
insb (120460588): preproinsulin b [K04526]
ins (120461675): insulin [K04526]
insra (120465058): insulin receptor a [K04527; EC 2.7.10.1]
insrb (120486240): insulin receptor [K04527; EC 2.7.10.1]
120486241: insulin receptor [K04527; EC 2.7.10.1]
sod2 (120494042): superoxide dismutase, Fe-Mn family [K04564; EC 1.15.1.1]
grm1b (120480202): metabotropic glutamate receptor 1b isoform X1 [K04603]
grm1a (120494051): metabotropic glutamate receptor 1 isoform X1 [K04603]
tgfbr1b (120475734): TGF-beta receptor type-1b [K04674; EC 2.7.11.30]
tgfbr1a (120482409): TGF-beta receptor type-1a [K04674; EC 2.7.11.30]
cdkn2 (120494947): cyclin-dependent kinase inhibitor 2B [K04685]
stat3 (120489714): signal transducer and activator of transcription 3 isoform X1 [K04692]
tnfsf10l4 (120470090): tumor necrosis factor (ligand) superfamily, member 10 like 4 isoform X1 [K04721]
tnfsf10 (120488411): tumor necrosis factor ligand superfamily member 10 [K04721]
atm (120464686): serine-protein kinase ATM isoform X1 [K04728; EC 2.7.11.1]
il7r (120494726): interleukin-7 receptor subunit alpha [K05072]
igf1rb (120469797): insulin-like growth factor 1b receptor [K05087; EC 2.7.10.1]
igf1ra (120487871): insulin-like growth factor 1a receptor isoform X1 [K05087; EC 2.7.10.1]
120483438: interleukin-6-like [K05405]
il6 (120483439): interleukin-6-like [K05405]
il10 (120480520): interleukin-10 [K05443]
igf1 (120477039): insulin-like growth factor I [K05459]
120472201: LOW QUALITY PROTEIN: G2/mitotic-specific cyclin-B1-like [K05868]
ccnb1 (120477937): G2/mitotic-specific cyclin-B1 [K05868]
pdpk1b (120479594): 3-phosphoinositide-dependent protein kinase 1 isoform X1 [K06276; EC 2.7.11.1]
pdpk1a (120489359): 3-phosphoinositide-dependent protein kinase 1a [K06276; EC 2.7.11.1]
cdkn2d (120467951): cyclin-dependent kinase inhibitor 2D [K06623]
cdkn1bb (120460370): cyclin-dependent kinase inhibitor 1B [K06624]
cdkn1ba (120476998): cyclin-dependent kinase inhibitor 1B [K06624]
cdkn1a (120486765): cyclin-dependent kinase inhibitor 1 [K06625]
120491905: cyclin-dependent kinase inhibitor 1-like [K06625]
plk1 (120463622): serine/threonine-protein kinase PLK1 [K06631; EC 2.7.11.21]
mdm2 (120476934): E3 ubiquitin-protein ligase Mdm2 isoform X1 [K06643; EC 2.3.2.27]
irs4a (120473670): insulin receptor substrate 2-B [K07187]
irs4b (120477286): insulin receptor substrate 2 [K07187]
irs2b (120487082): insulin receptor substrate 2 [K07187]
irs2a (120495327): insulin receptor substrate 2a [K07187]
120477875: solute carrier family 2, facilitated glucose transporter member 4-like [K07191]
prkaa1 (120469577): 5'-AMP-activated protein kinase catalytic subunit alpha-1 isoform X1 [K07198; EC 2.7.11.31]
prkaa2 (120493933): 5'-AMP-activated protein kinase catalytic subunit alpha-2 [K07198; EC 2.7.11.31]
prkab1b (120473501): 5'-AMP-activated protein kinase subunit beta-1b isoform X1 [K07199]
prkab1a (120481670): 5'-AMP-activated protein kinase subunit beta-1a [K07199]
prkab2 (120491192): 5'-AMP-activated protein kinase subunit beta-2 [K07199]
prkag3a (120460531): 5'-AMP-activated protein kinase subunit gamma-1 isoform X1 [K07200]
prkag1 (120467945): 5'-AMP-activated protein kinase subunit gamma-1 isoform X1 [K07200]
prkag2b (120482696): 5'-AMP-activated protein kinase subunit gamma-1 isoform X1 [K07200]
prkag3b (120486952): 5'-AMP-activated protein kinase subunit gamma-3b isoform X1 [K07200]
prkag2a (120488145): 5'-AMP-activated protein kinase subunit gamma-2a isoform X1 [K07200]
foxo1a (120470518): forkhead box protein O1-A [K07201]
foxo1b (120483200): forkhead box protein O1-B [K07201]
ikbkb (120489071): inhibitor of nuclear factor kappa-B kinase subunit beta [K07209; EC 2.7.11.10]
stk11 (120471323): serine/threonine-protein kinase STK11 [K07298; EC 2.7.11.1]
kras (120458984): GTPase KRas isoform X1 [K07827]
120489627: zgc:55558 [K07827]
nras (120474677): GTPase NRas [K07828]
atg12 (120470183): ubiquitin-like protein ATG12 [K08336]
gabarapl2 (120468070): gamma-aminobutyric acid receptor-associated protein-like 2 [K08341]
gabarapa (120469296): GABA(A) receptor-associated protein a [K08341]
gabarapb (120477815): GABA(A) receptor-associated protein b [K08341]
zgc:92606 (120484725): gamma-aminobutyric acid receptor-associated protein-like 1 [K08341]
araf (120470201): serine/threonine-protein kinase A-Raf isoform X1 [K08845; EC 2.7.11.1]
plk2b (120482019): serine/threonine-protein kinase PLK2b [K08861; EC 2.7.11.21]
plk2a (120482518): serine/threonine-protein kinase PLK2 [K08861; EC 2.7.11.21]
plk3 (120465103): serine/threonine-protein kinase PLK3 [K08862; EC 2.7.11.21]
plk4 (120475697): serine/threonine-protein kinase PLK4 [K08863; EC 2.7.11.21]
csnk1e (120488824): casein kinase I [K08960; EC 2.7.11.1]
foxg1c (120473896): forkhead box protein G1c [K09385]
foxg1a (120477649): forkhead box protein G1 [K09385]
foxg1b (120480370): forkhead box protein G1b [K09385]
foxg1d (120492214): forkhead box protein G1 isoform X1 [K09385]
foxo3a (120480212): forkhead box protein O3a [K09408]
foxo3b (120493778): forkhead box protein O3B [K09408]
ccng2 (120469357): cyclin G2 [K10146]
ccnd2a (120459029): G1/S-specific cyclin-D2a isoform X1 [K10151]
ccnd2b (120476639): G1/S-specific cyclin-D2b [K10151]
ccndx (120490241): cyclin Dx [K10151]
fbxo25 (120463385): F-box only protein 25-like isoform X1 [K10305]
rag1 (120468290): V(D)J recombination-activating protein 1 [K10628; EC 2.3.2.27]
rag2 (120468291): recombination-activating protein 2 [K10988]
sirt1 (120460788): NAD-dependent protein deacetylase sirtuin-1 [K11411; EC 2.3.1.286]
setd7 (120461020): histone-lysine N-methyltransferase SETD7 isoform X1 [K11431; EC 2.1.1.364]
prmt1 (120489697): protein arginine N-methyltransferase 1 isoform X1 [K11434; EC 2.1.1.319]
120489850: protein arginine N-methyltransferase 1 isoform X1 [K11434; EC 2.1.1.319]
usp7 (120489800): ubiquitin carboxyl-terminal hydrolase 7 isoform X1 [K11838; EC 3.4.19.12]
foxo4 (120475008): forkhead box protein O4 [K12358]
sgk1 (120463096): serine/threonine-protein kinase Sgk1 isoform X1 [K13302; EC 2.7.11.1]
sgk2b (120484280): serine/threonine-protein kinase Sgk2b [K13302; EC 2.7.11.1]
si:ch211-195b13.1 (120485289): STKc_SGK domain-containing protein isoform X1 [K13302; EC 2.7.11.1]
sgk3 (120488163): serum/glucocorticoid-regulated kinase 3 [K13304; EC 2.7.11.1]
tgfb1a (120465196): transforming growth factor, beta 1a [K13375]
tgfb1b (120490762): transforming growth factor beta-1 proprotein [K13375]
tgfb5 (120460645): transforming growth factor beta-2 proprotein [K13376]
tgfb2 (120462707): transforming growth factor beta-2 proprotein [K13376]
tgfb3 (120462419): transforming growth factor beta-3 proprotein [K13377]
homer1 (120461920): homer [K15010]
homer3b (120466986): homer [K15010]
homer3b (120467177): homer [K15010]
homer1b (120472088): homer [K15010]
120474949: homer [K15010]
homer2 (120484851): homer [K15010]
bnip3 (120474754): BCL2\/adenovirus E1B 19 kDa protein-interacting protein 3 [K15464]
bnip4 (120478564): BCL2 interacting protein 4 isoform X1 [K15464]
zgc:73226 (120488991): BCL2\/adenovirus E1B 19 kDa protein-interacting protein 3 [K15464]
bcl6ab (120482411): BCL6A transcription repressor b isoform X1 [K15618]
bcl6aa (120493069): BCL6A transcription repressor a isoform X1 [K15618]
irs1 (120478817): insulin receptor substrate 1-B isoform X1 [K16172]
rbl2 (120468061): retinoblastoma-like protein 2 isoform X1 [K16332]
bcl2l11 (120479356): Bcl-2-like protein 11 [K16341]
klf2b (120474933): Krueppel-like factor 2b [K17845]
klf2a (120486779): Krueppel-like factor 2a [K17845]
foxo6a (120481029): forkhead box protein O3 [K17847]
120463265: LOW QUALITY PROTEIN: arf-GAP with GTPase, ANK repeat and PH domain-containing protein 2-like [K17848]
ccnb2 (120491363): G2/mitotic-specific cyclin-B2 [K21770]
ccnb3 (120462594): G2/mitotic-specific cyclin-B3 isoform X1 [K21771]
120460054: mothers against decapentaplegic homolog 3-like [K23605]
smad3b (120487810): LOW QUALITY PROTEIN: mothers against decapentaplegic homolog 3b [K23605]
smad3a (120491009): mothers against decapentaplegic homolog 3a [K23605]
120479584: protein DEPP1 [K27679]
si:ch73-6k14.2 (120490942): protein DEPP1 [K27679]
